UDP-alpha-D-xylose biosynthesis in Robertkochia marina

Class: Nucleotide-sugar biosynthesis. Proteins placed by automatic annotation (unreviewed entries).

Other members. Genes: E7Z59_08335 (A0A4S3M2F3)
